Organism: Myxococcus xanthus DK 1622. Proteins placed by automatic annotation (unreviewed entries).

Member: enoyl-[acyl-carrier-protein] reductase (NADH) (EC 1.3.1.9). Genes: MXAN_6034 (Q1CZK4)
  a 2,3-saturated acyl-[ACP] + NAD(+) = a (2E)-enoyl-[ACP] + NADH + H(+) [RHEA:10240]
Member: 3-oxoacyl-[acyl-carrier-protein] reductase (EC 1.1.1.100). Genes: fabG (MXAN_4770, Q1D341)
  a (3R)-hydroxyacyl-[ACP] + NADP(+) = a 3-oxoacyl-[ACP] + NADPH + H(+) [RHEA:17397]
Member: beta-ketoacyl-[acyl-carrier-protein] synthase I (EC 2.3.1.41); beta-ketoacyl-[acyl-carrier-protein] synthase II (EC 2.3.1.179). Genes: fabF (MXAN_4768, Q1D343)
  a fatty acyl-[ACP] + malonyl-[ACP] + H(+) = a 3-oxoacyl-[ACP] + holo-[ACP] + CO2 [RHEA:22836]
  (9Z)-hexadecenoyl-[ACP] + malonyl-[ACP] + H(+) = 3-oxo-(11Z)-octadecenoyl-[ACP] + holo-[ACP] + CO2 [RHEA:55040]
Other members. Genes: accB (MXAN_5768, Q1D0B8), acpP (MXAN_4769, Q1D342), acpP (MXAN_3894, Q1D5J9)

Pathway: fatty acid biosynthesis (lipid metabolism) in Myxococcus xanthus DK 1622.
